# Protein homeostasis > ubiquitin-proteasome system > membrane-associated protein degradation > ER-associated protein degradation (ERAD) > substrate extraction

Organism: Musa acuminata
Source: MapMan bin assignment (PLAZA 5.0)

Protein homeostasis > ubiquitin-proteasome system > membrane-associated protein degradation > ER-associated protein degradation (ERAD) > substrate extraction > substrate-to-CDC48 bridging factor (PUX1) (2):
Ma08_g32360, Ma09_g07400

Protein homeostasis > ubiquitin-proteasome system > membrane-associated protein degradation > ER-associated protein degradation (ERAD) > substrate extraction > membrane protein retrotranslocase (DFM1) (4):
Ma05_g26900, Ma06_g11110, Ma06_g16410, Ma07_g11920

Identifier: 19.2.4.2.2
Parent bin: Protein homeostasis > ubiquitin-proteasome system > membrane-associated protein degradation > ER-associated protein degradation (ERAD)
Child terms with annotated genes: Protein homeostasis > ubiquitin-proteasome system > membrane-associated protein degradation > ER-associated protein degradation (ERAD) > substrate extraction > substrate-to-CDC48 bridging factor (PUX1) (2); Protein homeostasis > ubiquitin-proteasome system > membrane-associated protein degradation > ER-associated protein degradation (ERAD) > substrate extraction > membrane protein retrotranslocase (DFM1) (4)
